Acetyl-CoA biosynthesis in Campylobacter massiliensis

Class: Metabolic intermediate biosynthesis. Proteins placed by automatic annotation (unreviewed entries).

Sub-pathway: acetyl-CoA from acetate
Step 1 of 2: acetate kinase (EC 2.7.2.1). Genes: ackA (H7R39_08510, A0A842JD09)
  acetate + ATP = acetyl phosphate + ADP [RHEA:11352]
